# Streptomycin biosynthesis - Microcystis viridis
KEGG pathway mvz00521
Organism: Microcystis viridis (Prokaryotes > Bacteria > Cyanobacteriota > Microcystis)
Genes are placed on KEGG's reference pathway by orthology. The organism may not use every step.
Class: Metabolism > Biosynthesis of other secondary metabolites

Streptomycin is an aminocyclitol-aminoglycoside antibiotic produced by Streptomyces griseus. Streptomycin consists of aminocyclitol (streptidine), 6-deoxyhexose (streptose), and N-methyl-L-glucosamine moieties, which are formed by independent biosynthetic pathways. All of the moieties are derived from D-glucose. The streptidine moiety is synthesized via myo-inositol, which is then oxidized at C-1 and transaminated to give scyllo-inosamine. After phosphorylation, the compound is transamidinated by arginine. The same procedure is repeated at the C-3 position. The streptose moiety is made from D-glucose via a dTDP-glucose pathway. The exact biosynthetic route for the N-methyl-L-glucosamine moiety is unknown, though the biosynthetic gene cluster have been proposed.

[dTDP-L-Rha biosynthesis, Glc-1P => dTDP-L-Rha (module M00793, complete in this genome)]
1) D-Glucose 1-phosphate => dTDP-glucose. dTTP + D-Glucose 1-phosphate <=> Diphosphate + dTDP-glucose (R02328, EC 2.7.7.24). Catalysed by glucose-1-phosphate thymidylyltransferase: rfbA (myaer102_35270).
2) dTDP-glucose => dTDP-4-oxo-6-deoxy-D-glucose. dTDP-glucose <=> dTDP-4-oxo-6-deoxy-D-glucose + H2O (R06513, EC 4.2.1.46). Catalysed by dTDP-glucose 4,6-dehydratase: rfbB_1 (myaer102_29750).
3) dTDP-4-oxo-6-deoxy-D-glucose <=> dTDP-4-dehydro-beta-L-rhamnose (R06514, EC 5.1.3.13). Catalysed by dTDP-4-dehydrorhamnose 3,5-epimerase: rfbC_1 (myaer102_35250), rfbC_2 (myaer102_45090).
4) dTDP-4-dehydro-beta-L-rhamnose => dTDP-L-rhamnose. dTDP-L-rhamnose + NADP+ <=> dTDP-4-dehydro-beta-L-rhamnose + NADPH + H+ (R02777, EC 1.1.1.133). Catalysed by dTDP-4-dehydrorhamnose reductase: myaer102_15390, rfbD (myaer102_35260).

[Further reactions]
- D-Glucose 1-phosphate <=> D-Glucose 6-phosphate (R08639, EC 5.4.2.2). Catalysed by phosphoglucomutase: myaer102_25080.
- 1D-myo-Inositol 3-phosphate => myo-Inositol. 1D-myo-Inositol 3-phosphate + H2O <=> myo-Inositol + Orthophosphate (R01187, EC 3.1.3.25). Catalysed by myo-inositol-1(or 4)-monophosphatase: myaer102_16030, myaer102_41130.
- D-Glucose => D-Glucose 6-phosphate. ATP + D-Glucose <=> ADP + D-Glucose 6-phosphate (R00299, EC 2.7.1.2). Catalysed by glucokinase: myaer102_03610; glucokinase: myaer102_51690.

[Compounds on the reference map, across all species]
D-Glucose; D-Glucose 6-phosphate; D-Glucose 1-phosphate; myo-Inositol; Streptomycin; dTDP-4-dehydro-beta-L-rhamnose; 2,4,6/3,5-Pentahydroxycyclohexanone; dTDP-glucose; Streptidine 6-phosphate; Streptomycin 6-phosphate; 1-Amino-1-deoxy-scyllo-inositol; Dihydrostreptomycin 6-phosphate; 1-Amino-1-deoxy-scyllo-inositol 4-phosphate; 1-Guanidino-1-deoxy-scyllo-inositol 4-phosphate; 1D-1-Guanidino-3-amino-1,3-dideoxy-scyllo-inositol; dTDP-L-rhamnose; dTDP-L-dihydrostreptose; 1D-myo-Inositol 3-phosphate; 1-Guanidino-1-deoxy-scyllo-inositol; 1D-1-Guanidino-1-deoxy-3-dehydro-scyllo-inositol; O-(1->4)-alpha-L-Dihydrostreptosyl-streptidine 6-phosphate; NDP-N-methyl-L-glucosamine; N1-Amidinostreptamine 6-phosphate; dTDP-4-oxo-6-deoxy-D-glucose

[Modules complete in this genome]
- dTDP-L-Rha biosynthesis, Glc-1P => dTDP-L-Rha (M00793)

[Drugs]
- Streptomycin (INN)

[Related pathways]
- Polyketide sugar unit biosynthesis
